Aromatic Compound degradation in Selenihalanaerobacter shriftii ATCC BAA 73
Subsystem of EMBL GEMs Selenihalanaerobacter shriftii ATCC BAA 73, a genome-scale metabolic model of Selenihalanaerobacter shriftii ATCC BAA 73. It holds 4 reactions and 3 genes.
The model file names no subsystems; reactions are grouped by the subsystem or pathway that their identifiers have in BiGG, VMH, KEGG or MetaCyc, so a group may be only a fragment of its pathway.

- ATP + CoA + 4 H+ + Benzoate → AMP + Diphosphate + Benzoyl-CoA in the cytosol. Benzoate CoA ligase (EC 6.2.1.25), no gene assigned.
- CoA + 4 H+ + O-Succinylbenzoyl-CoA ⇌ Succinyl-CoA + Benzoyl-CoA in the cytosol. Benzoylsuccinyl-CoA thiolase, no gene assigned.
- 4-Hydroxybenzoate + ATP + CoA → AMP + Diphosphate + 4 hydroxybenoyl CoA in the cytosol. 4-hydroxybenzoate--coenzyme A ligase (EC 6.2.1.27), no gene assigned.
- 6 H+ + 4 hydroxybenoyl CoA + Ferredoxin (reduced form 4:2) → H2O + Benzoyl-CoA + Ferredoxin (oxidized form 4:2) in the cytosol. 4-hydroxybenzoylCoA reducatse, encoded by WP_078808617.1 and WP_078808911.1 and WP_078808912.1.

Genes: WP_078808617.1, WP_078808911.1, WP_078808912.1